Purine nucleoside salvage in Arthrobacter livingstonensis

Class: Purine metabolism. Proteins placed by automatic annotation (unreviewed entries).

Member: purine-nucleoside phosphorylase (EC 2.4.2.1). Genes: CVV68_16610 (A0A2V5LS84)
  a purine 2'-deoxy-D-ribonucleoside + phosphate = a purine nucleobase + 2-deoxy-alpha-D-ribose 1-phosphate [RHEA:36431]
